# Protein translocation > peroxisome > PEX19 insertion system

Organism: Oryza alta
Source: MapMan bin assignment (PLAZA 5.0)

Protein translocation > peroxisome > PEX19 insertion system > chaperone component PEX19 (2):
- GWHGAZTO019917
- GWHGAZTO071575

Protein translocation > peroxisome > PEX19 insertion system > membrane anchor component PEX3 (2):
GWHGAZTO050753, GWHGAZTO097216

Protein translocation > peroxisome > PEX19 insertion system > PEX3-recruiting component PEX16 (2):
GWHGAZTO016348 GWHGAZTO068080

Identifier: 23.4.2
Parent bin: Protein translocation > peroxisome
Child terms with annotated genes: Protein translocation > peroxisome > PEX19 insertion system > chaperone component PEX19 (2); Protein translocation > peroxisome > PEX19 insertion system > membrane anchor component PEX3 (2); Protein translocation > peroxisome > PEX19 insertion system > PEX3-recruiting component PEX16 (2)
